IMP biosynthesis via salvage pathway in Hansenula anomala

Class: Purine metabolism. Proteins placed by automatic annotation (unreviewed entries).

Other members. Genes: WICANDRAFT_16361 (A0A1E3NY00)
